Organism: Jiangella alba. Proteins placed by automatic annotation (unreviewed entries).

Sub-pathway: dUMP from dCTP
Step 1 of 1: dCTP deaminase (dUMP-forming) (EC 3.5.4.30). Genes: dcd (SAMN04488561_5114, A0A1H5PQ06)
  dCTP + 2 H2O = dUMP + NH4(+) + diphosphate [RHEA:19205]

Sub-pathway: dUMP from dCTP (dUTP route)
Step 2 of 2: dUTP diphosphatase (EC 3.6.1.23). Genes: dut (SAMN04488561_3406, A0A1H5MT30)
  dUTP + H2O = dUMP + diphosphate + H(+) [RHEA:10248]

Pathway: dUMP biosynthesis (pyrimidine metabolism) in Jiangella alba.
